One subsystem of Path2Models BMID000000140317, a genome-scale metabolic model of Equus caballus: 4 reactions and 10 genes.
The model assigns no subsystems; reactions are grouped by the KEGG pathway of their KEGG reaction, so a group may be only a fragment of its pathway. Arrows are two-way because the pipeline did not curate directions.

1. ATP:D-glucose 6-phosphotransferase, EC 2.7.1.1, 2.7.1.2
   H(+) + beta-D-glucose 6-phosphate(2-) + ADP ⇌ ATP + D-glucopyranose  (intracellular)
   Genes: HK2 or HK3 or HKDC1 or HK1 or GCK
   KEGG R00299

2. 1D-myo-inositol-3-phosphate lyase (isomerizing), EC 5.5.1.4
   beta-D-glucose 6-phosphate(2-) ⇌ 1D-myo-inositol 3-phosphate(2-)  (intracellular)
   Genes: ISYNA1
   KEGG R07324

3. 1D-myo-Inositol 3-phosphate phosphohydrolase, EC 3.1.3.25
   H2O + 1D-myo-inositol 3-phosphate(2-) ⇌ myo-inositol + phosphate  (intracellular)
   Genes: IMPA1 or IMPA2 or BPNT2
   KEGG R01187

4. dTDPglucose 4,6-hydro-lyase, EC 4.2.1.46
   H2O + dTDP-4-dehydro-6-deoxy-alpha-D-glucose ⇌ dTDP-alpha-D-glucose  (intracellular)
   Genes: TGDS
   KEGG R06513

Genes: HK2, HK3, HKDC1, HK1, GCK, ISYNA1, IMPA1, IMPA2, BPNT2, TGDS

Subsystem: Streptomycin biosynthesis